FMN biosynthesis in Paucidesulfovibrio gracilis DSM 16080

Class: Cofactor biosynthesis. Proteins placed by automatic annotation (unreviewed entries).

Sub-pathway: FMN from riboflavin (ATP route)
Step 1 of 1: riboflavin kinase (EC 2.7.1.26); FAD synthase (EC 2.7.7.2). Genes: SAMN02745704_00264 (A0A1T4W5Q8)
  riboflavin + ATP = FMN + ADP + H(+) [RHEA:14357]
  FMN + ATP + H(+) = FAD + diphosphate [RHEA:17237]
